A KEGG organism pathway
Organism: Sphingomonas glaciei (Prokaryotes > Bacteria > Alphaproteobacteria > Sphingomonas)
Derived from the reference map by orthology, which does not show that the pathway is active here.

Reactions:
- Cyclohexane-1-carboxylate => trans-4-Hydroxycyclohexanecarboxylate. Cyclohexane-1-carboxylate + 2 Reduced ferredoxin + Oxygen + 2 H+ <=> trans-4-Hydroxycyclohexanecarboxylate + 2 Oxidized ferredoxin + H2O (R13327, EC 1.14.15.40). Catalysed by ferredoxin, 2Fe-2S: M1K48_02605, M1K48_05190.
- 3-Oxoadipyl-CoA => Succinyl-CoA + Acetyl-CoA. Succinyl-CoA + Acetyl-CoA <=> CoA + 3-Oxoadipyl-CoA (R00829, EC 2.3.1.16, 2.3.1.174). Catalysed by acetyl-CoA acyltransferase: M1K48_02160, M1K48_05185; 3-oxoadipyl-CoA thiolase: pcaF (M1K48_08870).
- 3,4-Dihydroxybenzoate => 4-Carboxy-2-hydroxymuconate semialdehyde. 3,4-Dihydroxybenzoate + Oxygen <=> 4-Carboxy-2-hydroxymuconate semialdehyde (R01632, EC 1.13.11.8). Catalysed by protocatechuate 4,5-dioxygenase, alpha chain: ligA (M1K48_07900); protocatechuate 4,5-dioxygenase, beta chain: M1K48_07905.
- Parapyruvate => Pyruvate. Parapyruvate <=> 2 Pyruvate (R00008, EC 4.1.3.17). Catalysed by 4-hydroxy-4-methyl-2-oxoglutarate aldolase: M1K48_07880.
- 4-Hydroxybenzoate <=> 3,4-Dihydroxybenzoate. 4-Hydroxybenzoate + Oxygen + NADPH + H+ <=> 3,4-Dihydroxybenzoate + NADP+ + H2O (R01298, EC 1.14.13.2). Catalysed by p-hydroxybenzoate 3-monooxygenase: pobA (M1K48_07915).
- 3-Hydroxypimeloyl-CoA => 3-Oxopimeloyl-CoA. 3-Hydroxypimeloyl-CoA + NAD+ <=> 3-Oxopimeloyl-CoA + NADH + H+ (R05305, EC 1.1.1.35). Catalysed by 3-hydroxyacyl-CoA dehydrogenase: M1K48_07495.
- 3-Oxopimeloyl-CoA => Glutaryl-CoA. 3-Oxopimeloyl-CoA + CoA <=> Glutaryl-CoA + Acetyl-CoA (R05586, EC 2.3.1.16). Catalysed by acetyl-CoA acyltransferase: M1K48_02160, M1K48_05185.
- Glutaryl-CoA => Crotonoyl-CoA. Glutaryl-CoA + Electron-transferring flavoprotein <=> Crotonoyl-CoA + Reduced electron-transferring flavoprotein + CO2 (R02488, EC 1.3.8.6). Catalysed by glutaryl-CoA dehydrogenase: M1K48_03205.
- Crotonoyl-CoA => (S)-3-Hydroxybutanoyl-CoA. (S)-3-Hydroxybutanoyl-CoA <=> Crotonoyl-CoA + H2O (R03026, EC 4.2.1.17). Catalysed by enoyl-CoA hydratase: M1K48_05315.
- Acetoacetyl-CoA => Acetyl-CoA. 2 Acetyl-CoA <=> CoA + Acetoacetyl-CoA (R00238, EC 2.3.1.16, 2.3.1.9). Catalysed by acetyl-CoA C-acetyltransferase: M1K48_02160, M1K48_05185, M1K48_06185.
- 2-Hydroxy-2-hydropyrone-4,6-dicarboxylate => 2-Pyrone-4,6-dicarboxylate. 2-Hydroxy-2-hydropyrone-4,6-dicarboxylate + NAD+ <=> 2-Pyrone-4,6-dicarboxylate + NADH + H+ (R04278, EC 1.1.1.312). Catalysed by 2-hydroxy-4-carboxymuconate semialdehyde hemiacetal dehydrogenase: M1K48_07910.
- 2-Pyrone-4,6-dicarboxylate => (1E)-4-Oxobut-1-ene-1,2,4-tricarboxylate. 2-Pyrone-4,6-dicarboxylate + H2O <=> (1E)-4-Oxobut-1-ene-1,2,4-tricarboxylate (R04277, EC 3.1.1.57). Catalysed by 2-pyrone-4,6-dicarboxylate lactonase: M1K48_07870.
- (1E)-4-Oxobut-1-ene-1,2,4-tricarboxylate => 4-Carboxy-4-hydroxy-2-oxoadipate. 4-Carboxy-4-hydroxy-2-oxoadipate <=> (1E)-4-Oxobut-1-ene-1,2,4-tricarboxylate + H2O (R04478, EC 4.2.1.83). Catalysed by 4-oxalmesaconate hydratase: M1K48_07895.
- 4-Carboxy-4-hydroxy-2-oxoadipate <=> Oxaloacetate + Pyruvate (R00350, EC 4.1.3.17). Catalysed by 4-hydroxy-4-methyl-2-oxoglutarate aldolase: M1K48_07880.
- (1E)-4-Oxobut-1-ene-1,2,4-tricarboxylate <=> (1E,3E)-4-Hydroxybuta-1,3-diene-1,2,4-tricarboxylate (R07839, EC 5.3.2.8). Catalysed by 4-oxalomesaconate tautomerase: M1K48_07875.
- 2-Hydroxy-2-hydropyrone-4,6-dicarboxylate => 2-Pyrone-4,6-dicarboxylate. 2-Hydroxy-2-hydropyrone-4,6-dicarboxylate + NADP+ <=> 2-Pyrone-4,6-dicarboxylate + NADPH + H+ (R04279, EC 1.1.1.312). Catalysed by 2-hydroxy-4-carboxymuconate semialdehyde hemiacetal dehydrogenase: M1K48_07910.

This pathway is Benzoate degradation - Sphingomonas glaciei.
KEGG pathway sglc00362
Class: Metabolism > Xenobiotics biodegradation and metabolism
